Organism: Streptomyces pactum. Proteins placed by automatic annotation (unreviewed entries).

Sub-pathway: 4-amino-2-methyl-5-diphosphomethylpyrimidine from 5-amino-1-(5-phospho-D-ribosyl)imidazole
Step 2 of 3: hydroxymethylpyrimidine kinase (EC 2.7.1.49); phosphooxymethylpyrimidine kinase (EC 2.7.4.7). Genes: B1H29_10755 (A0A1S6J6F3)
  4-amino-5-hydroxymethyl-2-methylpyrimidine + ATP = 4-amino-2-methyl-5-(phosphooxymethyl)pyrimidine + ADP + H(+) [RHEA:23096]
  4-amino-2-methyl-5-(phosphooxymethyl)pyrimidine + ATP = 4-amino-2-methyl-5-(diphosphooxymethyl)pyrimidine + ADP [RHEA:19893]

Sub-pathway: thiamine phosphate from 4-amino-2-methyl-5-diphosphomethylpyrimidine and 4-methyl-5-(2-phosphoethyl)-thiazole
Step 1 of 1: thiamine phosphate synthase (EC 2.5.1.3). Genes: thiE (B1H29_26840, A0A1S6JE10)
  2-(2-carboxy-4-methylthiazol-5-yl)ethyl phosphate + 4-amino-2-methyl-5-(diphosphooxymethyl)pyrimidine + 2 H(+) = thiamine phosphate + CO2 + diphosphate [RHEA:47848]
  4-methyl-5-(2-phosphooxyethyl)-thiazole + 4-amino-2-methyl-5-(diphosphooxymethyl)pyrimidine + H(+) = thiamine phosphate + diphosphate [RHEA:22328]
  2-[(2R,5Z)-2-carboxy-4-methylthiazol-5(2H)-ylidene]ethyl phosphate + 4-amino-2-methyl-5-(diphosphooxymethyl)pyrimidine + 2 H(+) = thiamine phosphate + CO2 + diphosphate [RHEA:47844]

Sub-pathway: thiamine diphosphate from thiamine phosphate
Step 1 of 1: thiamine-phosphate kinase (EC 2.7.4.16). Genes: thiL (B1H29_10760, A0A1S6J6E5)
  thiamine phosphate + ATP = thiamine diphosphate + ADP [RHEA:15913]

Not placed at a step:
Member: glycine oxidase (EC 1.4.3.19). Genes: B1H29_26820 (A0A1S6JKH8)
  glycine + O2 + H2O = glyoxylate + H2O2 + NH4(+) [RHEA:11532]
Member: phosphomethylpyrimidine synthase (EC 4.1.99.17). Genes: thiC (B1H29_18845, A0A1S6JAD6)
  5-amino-1-(5-phospho-beta-D-ribosyl)imidazole + S-adenosyl-L-methionine = 4-amino-2-methyl-5-(phosphooxymethyl)pyrimidine + CO + 5'-deoxyadenosine + formate + L-methionine + 3 H(+) [RHEA:24840]
Member: thiazole synthase (EC 2.8.1.10). Genes: thiG (B1H29_26810, A0A1S6JE17)
  [ThiS sulfur-carrier protein]-C-terminal-Gly-aminoethanethioate + 2-iminoacetate + 1-deoxy-D-xylulose 5-phosphate = [ThiS sulfur-carrier protein]-C-terminal Gly-Gly + 2-[(2R,5Z)-2-carboxy-4-methylthiazol-5(2H)-ylidene]ethyl phosphate + 2 H2O + H(+) [RHEA:26297]

Pathway: thiamine diphosphate biosynthesis (cofactor biosynthesis) in Streptomyces pactum.
